Organism: Candidatus Vidania fulgoroideae OLIH, genome GCA_003391315.1 (Betaproteobacteria); 5 of 67 orthologous groups of one pathway present.

- MnmA, tRNA U34 2-thiouridine synthase MnmA/TrmU, contains the PP-loop ATPase domain (COG0482; EC 2.8.1.13): C9I84_136 (AXN02523.1, 352 aa)
- MnmE, tRNA U34 5-carboxymethylaminomethyl modifying GTPase MnmE/TrmE (COG0486): C9I84_124 (AXN02511.1, 418 aa)
- MnmG, tRNA U34 5-carboxymethylaminomethyl modifying enzyme MnmG/GidA (COG0445): C9I84_125 (AXN02512.1, 602 aa)
- TilS, tRNA(Ile)-lysidine synthase TilS/MesJ or tRNA-C32 2-thiocytidine synthase TtcA (COG0037; EC 6.3.4.19;EC 2.8.1.-): C9I84_036 (AXN02442.1, 307 aa)
- Trm7, tRNA-C32/G34 (ribose-2'-O)-methylase Trm7 (COG0293; EC 2.1.1.205): C9I84_077 (AXN02476.1, 179 aa)
Not found in this genome: DusA (COG0042), MiaA (COG0324), MiaB (COG0621), MiaE (COG4445), TsaB (COG1214), TsaC (COG0009), TsaD (COG0533), TsaE (COG0802), TcdA (COG1179), Bud32 (COG3642), Pcc1 (COG2892), Trm11 (COG1041), TrmB (COG0220), TrmD (COG0336), MnmC (COG4121), PcnB (COG0617), QueA (COG0809), QueC (COG0603), QueD (COG0720), QueE (COG0602), QueFC (COG0780), QueG (COG1600), CCA1 (COG1746), Cgi121 (COG1617), Gcd14 (COG2519), Pus10 (COG1258), SEN2 (COG1676), SelU (COG2603), SpoU (COG0566), TadA (COG0590), Tan1 (COG1818), RluF (COG1187), Tgt (COG0343), Thg1 (COG4021), TiaS (COG1571), TmcA (COG1444), TmcAL (COG1323), Trl1 (COG5324), Trm4 (COG0144), Trm5 (COG2520), TrmA (COG2265), TrmFO (COG1206), TrmJ (COG0565), Dcm (COG0270), CmoB (COG0500), CmoM (COG2227), TapT (COG1187), TrmK (COG2384), TrmL (COG0219), TrmN6 (COG4123), TrmO (COG1720), TrmR (COG4122), TrmY (COG1901), Trm1 (COG1867), Trm10 (COG2419), Trm14 (COG0116), TruA (COG0101), TruB (COG0130), TruD (COG0585), Tyw1 (COG0731), Tyw3 (COG1590),  (COG2117)

Pathway or system: tRNA modification.
